A KEGG organism pathway
Organism: Agrilus planipennis (emerald ash borer) (Eukaryotes > Animals > Insects > Coleoptera)
Genes are placed on KEGG's reference pathway by orthology. The organism may not use every step.

[Reaction sequence 1]
1. D-Mannose => D-Mannose 6-phosphate. ATP + D-Mannose <=> ADP + D-Mannose 6-phosphate (R01326, EC 2.7.1.1). Catalysed by hexokinase: 108740588.
2. D-Mannose 6-phosphate <=> D-Mannose 1-phosphate (R01818, EC 5.4.2.8). Catalysed by phosphomannomutase: 108737246.
3. D-Mannose 1-phosphate => GDP-mannose. GTP + D-Mannose 1-phosphate <=> Diphosphate + GDP-mannose (R00885, EC 2.7.7.13). Catalysed by mannose-1-phosphate guanylyltransferase: Gmppb (108739293), Gmppa (108740473).

[Reaction sequence 2]
1. GDP-mannose => GDP-4-dehydro-6-deoxy-D-mannose. GDP-mannose <=> GDP-4-dehydro-6-deoxy-D-mannose + H2O (R00888, EC 4.2.1.47). Catalysed by GDPmannose 4,6-dehydratase: 108741040, 108741065.
2. GDP-4-dehydro-6-deoxy-D-mannose => GDP-L-fucose. GDP-L-fucose + NADP+ <=> GDP-4-dehydro-6-deoxy-D-mannose + NADPH + H+ (R05692, EC 1.1.1.271). Catalysed by GDP-L-fucose synthase: 108742818, 108734854.

[Further reactions]
D-Fructose 6-phosphate <=> D-Mannose 6-phosphate. D-Mannose 6-phosphate <=> D-Fructose 6-phosphate (R00772, EC 5.3.1.8). Catalysed by mannose-6-phosphate isomerase: Mpi (108732812).
D-Fructose => D-Fructose 6-phosphate. ATP + D-Fructose <=> ADP + D-Fructose 6-phosphate (R00760, EC 2.7.1.1). Catalysed by hexokinase: 108740588.
D-Fructose 6-phosphate => D-Fructose 1,6-bisphosphate. ATP + D-Fructose 6-phosphate <=> ADP + D-Fructose 1,6-bisphosphate (R00756, EC 2.7.1.11). Catalysed by 6-phosphofructokinase 1: 108742331.
D-Fructose 1,6-bisphosphate => D-Fructose 6-phosphate. D-Fructose 1,6-bisphosphate + H2O <=> D-Fructose 6-phosphate + Orthophosphate (R00762, EC 3.1.3.11). Catalysed by fructose-1,6-bisphosphatase I: 108739096.
D-Fructose 1,6-bisphosphate <=> D-Glyceraldehyde 3-phosphate. D-Fructose 1,6-bisphosphate <=> Glycerone phosphate + D-Glyceraldehyde 3-phosphate (R01068, EC 4.1.2.13). Catalysed by fructose-bisphosphate aldolase, class I: 108732624, 108739654, 108744533.
D-Glyceraldehyde 3-phosphate <=> Glycerone phosphate (R01015, EC 5.3.1.1). Catalysed by triosephosphate isomerase (TIM): Tpi (108738512).
beta-D-Fructose 2,6-bisphosphate => D-Fructose 6-phosphate. beta-D-Fructose 2,6-bisphosphate + H2O <=> D-Fructose 6-phosphate + Orthophosphate (R00763, EC 3.1.3.46). Catalysed by 6-phosphofructo-2-kinase / fructose-2,6-biphosphatase 1: 108737256; 6-phosphofructo-2-kinase / fructose-2,6-biphosphatase 2: 112906397, 108733607.
D-Fructose 1-phosphate <=> Glycerone phosphate + D-Glyceraldehyde (R02568, EC 4.1.2.13). Catalysed by fructose-bisphosphate aldolase, class I: 108732624, 108739654, 108744533.
D-Sorbitol <=> D-Fructose. D-Sorbitol + NAD+ <=> D-Fructose + NADH + H+ (R00875, EC 1.1.1.14). Catalysed by L-iditol 2-dehydrogenase: 108738570, 108738571.
D-Sorbitol <=> alpha-D-Glucose. D-Sorbitol + NADP+ <=> alpha-D-Glucose + NADPH + H+ (R01787, EC 1.1.1.21). Catalysed by aldehyde reductase: 112905941, 112906313, 108738739, 108737117, 108737125, 108737105, 108737913, 108737914, 108738738, 108740565, 108740566, 108740572, 108733946, 108733948, 108745130.
alpha-D-Glucose <=> D-Fructose (R00878, EC 5.3.1.5). Catalysed by xylose isomerase: 108744692.
L-Fuconate => 2-Dehydro-3-deoxy-L-fuconate. L-Fuconate <=> 2-Dehydro-3-deoxy-L-fuconate + H2O (R03688, EC 4.2.1.68). Catalysed by L-fuconate dehydratase: 108738601, 108738610, 108738612.

The pathway described above: Fructose and mannose metabolism - Agrilus planipennis (emerald ash borer)
KEGG pathway apln00051
Class: Metabolism > Carbohydrate metabolism

[Modules complete in this genome]
GDP-L-Fuc biosynthesis, GDP-Man => GDP-L-Fuc (M01016)
GDP-Man biosynthesis, Man => GDP-Man (M01015)
GDP-Man biosynthesis, Fru-6P => GDP-Man (M01000)
